Protein homeostasis > ubiquitin-proteasome system > ubiquitin-fold protein conjugation > ubiquitin conjugation (ubiquitylation)
Brassica rapa, MapMan bin assignment (PLAZA 5.0)

Identifier: 19.2.2.1
Parent bin: Protein homeostasis > ubiquitin-proteasome system > ubiquitin-fold protein conjugation
Child terms with annotated genes: Protein homeostasis > ubiquitin-proteasome system > ubiquitin-fold protein conjugation > ubiquitin conjugation (ubiquitylation) > ubiquitin-activating E1 protein (UBA) (4); Protein homeostasis > ubiquitin-proteasome system > ubiquitin-fold protein conjugation > ubiquitin conjugation (ubiquitylation) > ubiquitin-conjugating E2 protein (UBC) (30); Protein homeostasis > ubiquitin-proteasome system > ubiquitin-fold protein conjugation > ubiquitin conjugation (ubiquitylation) > ubiquitin-ligase E3 activities (450); Protein homeostasis > ubiquitin-proteasome system > ubiquitin-fold protein conjugation > ubiquitin conjugation (ubiquitylation) > polyubiquitination (23); Protein homeostasis > ubiquitin-proteasome system > ubiquitin-fold protein conjugation > ubiquitin conjugation (ubiquitylation) > ubiquitin receptor regulatory protein (DA1) (8)

Protein homeostasis > ubiquitin-proteasome system > ubiquitin-fold protein conjugation > ubiquitin conjugation (ubiquitylation) > ubiquitin-activating E1 protein (UBA) (4):
BraA04t17822Z, BraA03t10969Z, BraA10t45033Z, BraA05t20451Z

Protein homeostasis > ubiquitin-proteasome system > ubiquitin-fold protein conjugation > ubiquitin conjugation (ubiquitylation) > ubiquitin-conjugating E2 protein (UBC) (30):
BraA04t18884Z BraA07t30386Z BraA03t09576Z BraA09t37627Z BraA07t29766Z BraA09t41420Z BraA07t31638Z BraA02t08331Z BraA01t03790Z BraA03t11764Z BraA05t21078Z BraA06t27235Z BraA10t42961Z BraA02t09171Z BraA06t24440Z BraA01t02040Z BraA07t31196Z BraA06t24476Z BraA03t15493Z BraA04t17093Z BraA09t38001Z BraA01t00230Z BraA08t35028Z BraA06t25880Z BraA03t10940Z
BraA02t07243Z BraA10t45151Z BraA08t35121Z BraA06t24223Z BraA09t41586Z

Protein homeostasis > ubiquitin-proteasome system > ubiquitin-fold protein conjugation > ubiquitin conjugation (ubiquitylation) > ubiquitin-ligase E3 activities (450):
BraA06t24657Z, BraA07t30396Z, BraA03t12050Z, BraA03t09852Z, BraA05t20680Z, BraA03t15430Z, BraA05t21806Z, BraA06t27280Z, BraA04t18819Z, BraA09t36721Z, BraA03t12502Z, BraA08t33991Z, BraA01t00852Z, BraA01t00295Z, BraA09t36423Z, BraA03t12892Z, BraA01t00221Z, BraA03t14795Z, BraA01t04384Z, BraA05t20636Z, BraA01t04094Z, BraA07t30141Z, BraA09t38814Z, BraA01t01900Z, BraA05t22258Z,
BraA06t25173Z, BraA06t24085Z, BraA08t34607Z, BraA05t22457Z, BraA08t34076Z, BraA08t34857Z, BraA02t07180Z, BraA07t30215Z, BraA03t14861Z, BraA06t25095Z, BraA02t06825Z, BraA04t16976Z, BraA01t03650Z, BraA03t11838Z, BraA10t43820Z, BraA05t22717Z, BraA07t29658Z, BraA02t07336Z, BraA04t18238Z, BraA03t11031Z, BraA01t02358Z, BraA04t18670Z, BraA09t35881Z, BraA02t05787Z, BraA07t30608Z,
BraA05t19190Z, BraA04t15751Z, BraA05t21862Z, BraA08t35660Z, BraA07t28315Z, BraA08t35528Z, BraA05t20365Z, BraA05t21382Z, BraA05t20312Z, BraA03t09794Z, BraA06t23604Z, BraA07t30254Z, BraA05t20110Z, BraA05t22890Z, BraA03t13024Z, BraA08t34861Z, BraA09t40531Z, BraA06t26081Z, BraA09t39384Z, BraA03t12576Z, BraA04t17960Z, BraA02t04881Z, BraA01t03298Z, BraA06t27655Z, BraA09t39214Z,
BraA09t36661Z, BraA04t15725Z, BraA02t05715Z, BraA04t16334Z, BraA05t20014Z, BraA07t28220Z, BraA05t22082Z, BraA07t31511Z, BraA09t41602Z, BraA04t17174Z, BraA01t03819Z, BraA05t22813Z, BraA07t28554Z, BraA03t11570Z, BraA02t08837Z, BraA04t18318Z, BraA02t07222Z, BraA09t39658Z, BraA03t13236Z, BraA03t09477Z, BraA01t03557Z, BraA02t05895Z, BraA09t40750Z, BraA10t44951Z, BraA03t12486Z,
BraA09t35813Z, BraA03t12640Z, BraA02t05932Z, BraA08t34003Z, BraA09t37623Z, BraA05t21728Z, BraA03t11568Z, BraA01t01110Z, BraA10t43142Z, BraA06t25225Z, BraA02t06407Z, BraA09t40775Z, BraA03t12131Z, BraA09t40969Z, BraA07t31066Z, BraA09t37001Z, BraA03t10167Z, BraA05t21318Z, BraA02t06490Z, BraA04t15824Z, BraA10t44745Z, BraA06t27326Z, BraA01t02621Z, BraA03t13303Z, BraA07t31129Z,
BraA08t34369Z, BraA08t32116Z, BraA08t32169Z, BraA07t29379Z, BraA05t22716Z, BraA04t17959Z, BraSC296t45961Z, BraA07t28263Z, BraA09t40532Z, BraA09t36540Z, BraA01t03226Z, BraA03t15459Z, BraA06t26011Z, BraA02t04733Z, BraA05t22324Z, BraA03t13672Z, BraA06t25040Z, BraA05t21803Z, BraA09t39708Z, BraA06t26490Z, BraA05t21927Z, BraA03t11053Z, BraA02t05095Z, BraSC56t46399Z, BraA03t11864Z,
BraA02t06841Z, BraA09t38314Z, BraA01t01605Z, BraA09t37172Z, BraA07t30486Z, BraA07t29167Z, BraA10t42953Z, BraA02t07100Z, BraA10t44773Z, BraA06t25191Z, BraA06t25941Z, BraA01t02552Z, BraA06t23266Z, BraA01t04574Z, BraA04t16214Z, BraA03t15113Z, BraA06t23602Z, BraA10t43755Z, BraA04t18862Z, BraA03t11239Z, BraA06t25664Z, BraA06t25913Z, BraA03t12700Z, BraA01t00548Z, BraA05t20742Z,
BraA05t19635Z, BraA01t01471Z, BraA05t19936Z, BraA01t01714Z, BraA02t07673Z, BraA04t15810Z, BraA02t09298Z, BraA10t42546Z, BraA03t13241Z, BraA01t01815Z, BraA03t13062Z, BraA07t28717Z, BraA08t34694Z, BraA08t34551Z, BraA03t11044Z, BraA02t05467Z, BraA05t19935Z, BraA03t14655Z, BraA06t24050Z, BraA04t16395Z, BraA09t37752Z, BraA04t18671Z, BraA06t27447Z, BraA09t42123Z, BraA01t00940Z,
BraA07t29661Z, BraA09t38525Z, BraA10t45296Z, BraA07t31301Z, BraA05t19034Z, BraA08t35191Z, BraA01t04157Z, BraA04t18115Z, BraA02t09228Z, BraA05t19985Z, BraA05t19161Z, BraA03t14908Z, BraA05t19279Z, BraA02t04748Z, BraA01t00269Z, BraA07t29083Z, BraA02t06260Z, BraA07t30667Z, BraA10t43822Z, BraA02t06827Z, BraA09t38250Z, BraA02t06536Z, BraA05t22549Z, BraA09t38930Z, BraA10t45136Z,
BraA08t34273Z, BraA03t12755Z, BraA04t18128Z, BraA07t29289Z, BraA01t01738Z, BraA02t04967Z, BraA05t23012Z, BraA01t00721Z, BraA06t27222Z, BraA05t19023Z, BraA09t40207Z, BraA02t06191Z, BraA01t04282Z, BraA07t31731Z, BraA08t32405Z, BraA09t35921Z, BraA02t08232Z, BraA03t09418Z, BraSC132t45516Z, BraA10t43595Z, BraA09t41591Z, BraA06t26299Z, BraA08t33968Z, BraA05t21926Z, BraA10t42722Z,
BraA09t38726Z, BraA04t18898Z, BraA03t13139Z, BraA09t40347Z, BraA05t19261Z, BraA07t31075Z, BraA01t03772Z, BraA09t37849Z, BraA03t09992Z, BraA07t30974Z, BraA08t33206Z, BraA10t43062Z, BraA06t25866Z, BraA02t04747Z, BraA09t40783Z, BraA09t37446Z, BraA08t34992Z, BraA03t12943Z, BraA06t23796Z, BraA08t34604Z, BraA04t17431Z, BraA02t04673Z, BraA10t45097Z, BraA01t03567Z, BraA02t08563Z,
BraA09t39582Z, BraA06t26352Z, BraA06t23341Z, BraA04t16963Z, BraA03t09808Z, BraA07t31954Z, BraA06t25115Z, BraA09t40679Z, BraA08t32618Z, BraA06t26327Z, BraA01t00941Z, BraA09t40013Z, BraA09t36592Z, BraA02t08195Z, BraA10t42725Z, BraA02t06377Z, BraA07t31606Z, BraA01t03608Z, BraA07t30037Z, BraA03t12170Z, BraA10t43465Z, BraA07t29636Z, BraA10t43854Z, BraA07t31182Z, BraA07t30036Z,
BraA03t12593Z, BraA08t33948Z, BraA05t21907Z, BraA07t27805Z, BraA04t17602Z, BraA07t31408Z, BraA08t32440Z, BraA02t08644Z, BraA05t19430Z, BraA07t31932Z, BraA08t34467Z, BraA07t31734Z, BraA03t11236Z, BraA07t30976Z, BraA04t17165Z, BraA03t09833Z, BraA10t44772Z, BraA09t39394Z, BraA05t19280Z, BraA07t31595Z, BraA06t24463Z, BraA03t11520Z, BraA10t44123Z, BraA07t28992Z, BraA01t01107Z,
BraA04t16001Z, BraA07t28126Z, BraA10t43418Z, BraA04t17941Z, BraA01t00395Z, BraA08t34728Z, BraA03t10677Z, BraA03t09834Z, BraA07t31396Z, BraA02t07915Z, BraA07t29168Z, BraA08t34159Z, BraA09t41712Z, BraA07t29722Z, BraA03t12699Z, BraA09t41675Z, BraA01t03818Z, BraA07t31880Z, BraA07t29191Z, BraA05t19281Z, BraA05t22417Z, BraA08t33763Z, BraA06t24206Z, BraA03t10438Z, BraA07t29561Z,
BraA08t34138Z, BraA02t06829Z, BraA06t26675Z, BraA03t15500Z, BraA10t44475Z, BraA07t31563Z, BraA06t24790Z, BraA03t13019Z, BraA03t11235Z, BraA10t42465Z, BraA03t10659Z, BraA05t19075Z, BraA03t15243Z, BraA08t32135Z, BraA08t32352Z, BraA08t33708Z, BraA05t22814Z, BraA03t12413Z, BraA06t26917Z, BraA03t12987Z, BraA09t38917Z, BraA07t30362Z, BraA08t33976Z, BraA09t37046Z, BraA07t30583Z,
BraA01t02980Z, BraA05t21934Z, BraA09t40227Z, BraA04t18241Z, BraA06t23936Z, BraA02t05934Z, BraA07t29686Z, BraA07t28148Z, BraA06t23235Z, BraA01t04476Z, BraA07t29842Z, BraA06t25165Z, BraA08t32892Z, BraA04t17759Z, BraA09t39340Z, BraA07t28998Z, BraA07t29287Z, BraA05t22905Z, BraA05t20015Z, BraA01t01871Z, BraA08t33109Z, BraA08t34179Z, BraA10t43817Z, BraA06t25061Z, BraA03t10515Z,
BraA01t03649Z, BraA09t40235Z, BraA07t27996Z, BraA10t42410Z, BraA03t14556Z, BraA06t25982Z, BraA09t40928Z, BraA07t27857Z, BraA02t07351Z, BraA06t27683Z, BraA09t40868Z, BraA02t05219Z, BraA07t31566Z, BraA07t28714Z, BraA07t31152Z, BraA09t36166Z, BraA03t15034Z, BraA04t17758Z, BraA05t19970Z, BraA02t09175Z, BraA03t14174Z, BraA06t25213Z, BraA02t07402Z, BraA07t30193Z, BraA05t19481Z,
BraSC79t46690Z, BraA01t03657Z, BraA02t09186Z, BraA02t09161Z, BraA09t35989Z, BraA05t22111Z, BraA01t03821Z, BraA09t36574Z, BraA03t14287Z, BraA04t18190Z, BraA05t23212Z, BraA03t11290Z, BraA08t32336Z, BraA04t17388Z, BraA03t13989Z, BraA09t41098Z, BraA09t40399Z, BraA03t10476Z, BraA09t41290Z, BraA03t11454Z, BraA09t37042Z, BraA06t25651Z, BraA06t23283Z, BraA09t36846Z, BraA04t18891Z

Protein homeostasis > ubiquitin-proteasome system > ubiquitin-fold protein conjugation > ubiquitin conjugation (ubiquitylation) > polyubiquitination (23):
BraA05t23212Z, BraA02t05800Z, BraA09t40283Z, BraA09t39643Z, BraA02t06730Z, BraA05t20615Z, BraA04t16386Z, BraA07t29148Z, BraA03t12413Z, BraA10t44475Z, BraA04t16167Z, BraA06t26011Z, BraA08t34759Z, BraA07t30362Z, BraA10t43733Z, BraA07t31954Z, BraA09t39394Z, BraA07t29922Z, BraA02t09228Z, BraA02t05219Z, BraA09t40026Z, BraA07t31066Z, BraA03t09992Z

Protein homeostasis > ubiquitin-proteasome system > ubiquitin-fold protein conjugation > ubiquitin conjugation (ubiquitylation) > ubiquitin receptor regulatory protein (DA1) (8):
BraA01t00195Z BraA02t07956Z BraA03t11463Z BraA06t24655Z BraA07t29457Z BraA08t34925Z BraA09t36635Z BraA09t36636Z
